A KEGG organism pathway
Organism: Novacetimonas hansenii (Prokaryotes > Bacteria > Alphaproteobacteria > Novacetimonas)
The steps and any description are KEGG's general ones. This genome's genes are matched to them by orthology.

Reactions
  2,5-Dichloro-carboxymethylenebut-2-en-4-olide => 2,5-Dichloro-4-oxohex-2-enedioate. 2,5-Dichloro-carboxymethylenebut-2-en-4-olide + H2O <=> 2,5-Dichloro-4-oxohex-2-enedioate (R06835, EC 3.1.1.45). Catalysed by carboxymethylenebutenolidase: IFJ82_07175.
  Chloroacetic acid => Glycolate. Chloroacetic acid + H2O <=> Glycolate + Hydrochloric acid (R05287, EC 3.8.1.3). Catalysed by haloacetate dehalogenase: IFJ82_14070.
  cis-2-Chloro-4-carboxymethylenebut-2-en-1,4-olide => 2-Chloromaleylacetate. cis-2-Chloro-4-carboxymethylenebut-2-en-1,4-olide + H2O <=> 2-Chloromaleylacetate (R05511, EC 3.1.1.45). Catalysed by carboxymethylenebutenolidase: IFJ82_07175.
  trans-4-Carboxymethylenebut-2-en-4-olide => 2-Maleylacetate. trans-4-Carboxymethylenebut-2-en-4-olide + H2O <=> 2-Maleylacetate (R06838, EC 3.1.1.45). Catalysed by carboxymethylenebutenolidase: IFJ82_07175.
  cis-4-Carboxymethylenebut-2-en-4-olide => 2-Maleylacetate. cis-4-Carboxymethylenebut-2-en-4-olide + H2O <=> 2-Maleylacetate (R03893, EC 3.1.1.45). Catalysed by carboxymethylenebutenolidase: IFJ82_07175.
  Protoanemonin => cis-Acetylacrylate. Protoanemonin + H2O <=> cis-Acetylacrylate (R05510, EC 3.1.1.45). Catalysed by carboxymethylenebutenolidase: IFJ82_07175.
  2,3,5-Trichlorodienelactone => 2,3,5-Trichloromaleylacetate. 2,3,5-Trichlorodienelactone + H2O <=> 2,3,5-Trichloromaleylacetate (R09136, EC 3.1.1.45). Catalysed by carboxymethylenebutenolidase: IFJ82_07175.

This pathway is Chlorocyclohexane and chlorobenzene degradation - Novacetimonas hansenii.
KEGG pathway kha00361
Class: Metabolism > Xenobiotics biodegradation and metabolism
